UMP biosynthesis via salvage pathway in Juglans regia

Class: Pyrimidine metabolism. Proteins placed by automatic annotation (unreviewed entries).

Sub-pathway: UMP from uridine
Step 1 of 1: uridine/cytidine kinase (EC 2.7.1.48). Genes: LOC108985711 (A0A2I4E2Q2), LOC108992088 (A0A2I4ERQ2)
  uridine + ATP = UMP + ADP + H(+) [RHEA:16825]
  cytidine + ATP = CMP + ADP + H(+) [RHEA:24674]
Step 1 of 1: uridine/cytidine kinase (EC 2.7.1.48). Genes: LOC108993608 (A0A2I4EXN6), LOC108994838 (A0A2I4F2A4)
  cytidine + ATP = CMP + ADP + H(+) [RHEA:24674]
  uridine + ATP = UMP + ADP + H(+) [RHEA:16825]

Not placed at a step:
Other members. Genes: LOC108990697 (A0A2I4ELK9), LOC108993608 (A0A2I4EXV0), LOC108994348 (A0A2I4F069), LOC109020472 (A0A2I4HQP8), LOC108992088 (A0A6P9F207)
